Bile acid biosynthesis in Sterrhoptilus dennistouni

Class: Lipid metabolism. Proteins placed by automatic annotation (unreviewed entries).

Other members. Genes: Cyp7a1 (STEDEN_R02406, A0A7K9S9S0)
